Organism: Thalassorhabdomicrobium marinisediminis. Proteins placed by automatic annotation (unreviewed entries).

Sub-pathway: cob(II)yrinate a,c-diamide from precorrin-2 (aerobic route)
Step 9 of 10: hydrogenobyrinic acid a,c-diamide synthase (glutamine-hydrolyzing) (EC 6.3.5.9). Genes: cobB (DC363_11925, A0A2T7FV34)
  hydrogenobyrinate + 2 L-glutamine + 2 ATP + 2 H2O = hydrogenobyrinate a,c-diamide + 2 L-glutamate + 2 ADP + 2 phosphate + 2 H(+) [RHEA:12544]

Sub-pathway: cob(II)yrinate a,c-diamide from sirohydrochlorin (anaerobic route)
Step 6 of 10: cobalt-precorrin-5B (C(1))-methyltransferase (EC 2.1.1.195). Genes: cbiD (DC363_11915, A0A2T7FV28)
  Co-precorrin-5B + S-adenosyl-L-methionine = Co-precorrin-6A + S-adenosyl-L-homocysteine [RHEA:26285]

Sub-pathway: adenosylcobalamin from cob(II)yrinate a,c-diamide
Step 2 of 7: corrinoid adenosyltransferase (EC 2.5.1.17). Genes: cobO (DC363_10545, A0A2T7FVZ9)
  2 cob(II)yrinate a,c diamide + reduced [electron-transfer flavoprotein] + 2 ATP = 2 adenosylcob(III)yrinate a,c-diamide + 2 triphosphate + oxidized [electron-transfer flavoprotein] + 3 H(+) [RHEA:11528]
  2 cob(II)alamin + reduced [electron-transfer flavoprotein] + 2 ATP = 2 adenosylcob(III)alamin + 2 triphosphate + oxidized [electron-transfer flavoprotein] + 3 H(+) [RHEA:28671]
Step 2 of 7: corrinoid adenosyltransferase (EC 2.5.1.17). Genes: DC363_10855 (A0A2T7FW43)
  2 cob(II)alamin + reduced [electron-transfer flavoprotein] + 2 ATP = 2 adenosylcob(III)alamin + 2 triphosphate + oxidized [electron-transfer flavoprotein] + 3 H(+) [RHEA:28671]
  2 cob(II)yrinate a,c diamide + reduced [electron-transfer flavoprotein] + 2 ATP = 2 adenosylcob(III)yrinate a,c-diamide + 2 triphosphate + oxidized [electron-transfer flavoprotein] + 3 H(+) [RHEA:11528]
Step 5 of 7: adenosylcobinamide-phosphate guanylyltransferase (EC 2.7.7.62); adenosylcobinamide kinase (EC 2.7.1.156). Genes: DC363_04715 (A0A2T7FZ77)
  adenosylcob(III)inamide phosphate + GTP + H(+) = adenosylcob(III)inamide-GDP + diphosphate [RHEA:22712]
  adenosylcob(III)inamide + GTP = adenosylcob(III)inamide phosphate + GDP + H(+) [RHEA:15765]
  adenosylcob(III)inamide + ATP = adenosylcob(III)inamide phosphate + ADP + H(+) [RHEA:15769]
Step 7 of 7: adenosylcobinamide-GDP ribazoletransferase (EC 2.7.8.26). Genes: cobS (DC363_07470, A0A2T7FXS4)
  alpha-ribazole + adenosylcob(III)inamide-GDP = adenosylcob(III)alamin + GMP + H(+) [RHEA:16049]
  alpha-ribazole 5'-phosphate + adenosylcob(III)inamide-GDP = adenosylcob(III)alamin 5'-phosphate + GMP + H(+) [RHEA:23560]

Not placed at a step:
Other members. Genes: DC363_11910 (A0A2T7FV30), DC363_10625 (A0A2T7FW01), cobJ (DC363_10640, A0A2T7FW06), cobD (DC363_10595, A0A2T7FW09), DC363_10630 (A0A2T7FW13), cobM (DC363_10645, A0A2T7FW18), cobI (DC363_10635, A0A2T7FW21), cobQ (DC363_06550, A0A2T7FXC8)

Pathway: adenosylcobalamin biosynthesis (cofactor biosynthesis) in Thalassorhabdomicrobium marinisediminis.
